Organism: Trochodendron aralioides
Source: MapMan bin assignment (PLAZA 5.0)

Genes assigned to this bin (4):
TAR369G0004 TAR371G0482 TAR633G1614 TAR636G1680

MapMan bin: Redox homeostasis > ascorbate-based redox regulation > dehydroascorbate reductase (DHAR)
Identifier: 10.5.3
Parent bin: Redox homeostasis > ascorbate-based redox regulation
